Urea cycle in Homo sapiens

Class: Nitrogen metabolism. Proteins placed by automatic annotation (unreviewed entries).

Sub-pathway: (N(omega)-L-arginino)succinate from L-aspartate and L-citrulline
Step 1 of 1: argininosuccinate synthase (EC 6.3.4.5). Genes: A8KAP9, ASS1 (hCG_31245, Q5T6L4), ASS1 (Q5T6L5)
  L-citrulline + L-aspartate + ATP = 2-(N(omega)-L-arginino)succinate + AMP + diphosphate + H(+) [RHEA:10932]

Sub-pathway: L-arginine and fumarate from (N(omega)-L-arginino)succinate
Step 1 of 1: argininosuccinate lyase (EC 4.3.2.1). Genes: B4DU69, ASL (F8W943), ENSG00000249319.2 (H7C0S8), ASL (hCG_18702, A0A024RDL8)
  2-(N(omega)-L-arginino)succinate = fumarate + L-arginine [RHEA:24020]

Sub-pathway: L-ornithine and urea from L-arginine
Step 1 of 1: arginase (EC 3.5.3.1). Genes: ARG1 (A0A5F9ZGN6)
  L-arginine + H2O = urea + L-ornithine [RHEA:20569]

Not placed at a step:
Other members. Genes: ASS1 (A0A0S2Z3F1)
